Vitamin B6 metabolism - Azotobacter vinelandii DJ
KEGG pathway avn00750
Organism: Azotobacter vinelandii DJ (Prokaryotes > Bacteria > other Gammaproteobacteria > Azotobacter)
Projected from a reference pathway through KEGG orthologs, so not all of it need apply to this organism.
Class: Metabolism > Metabolism of cofactors and vitamins

[Pyridoxal phosphate biosynthesis, erythrose-4P => pyridoxal-P (module M00124, complete in this genome)]
1) D-Erythrose 4-phosphate <=> 4-Phospho-D-erythronate. D-Erythrose 4-phosphate + NAD+ + H2O <=> 4-Phospho-D-erythronate + NADH + H+ (R01825, EC 1.2.1.72). Catalysed by D-erythrose 4-phosphate dehydrogenase: epd (Avin_05580).
2) 4-Phospho-D-erythronate <=> 2-Oxo-3-hydroxy-4-phosphobutanoate. 4-Phospho-D-erythronate + NAD+ <=> 2-Oxo-3-hydroxy-4-phosphobutanoate + NADH + H+ (R04210, EC 1.1.1.290). Catalysed by erythronate-4-phosphate dehydrogenase: Avin_29870.
3) 2-Oxo-3-hydroxy-4-phosphobutanoate <=> O-Phospho-4-hydroxy-L-threonine. O-Phospho-4-hydroxy-L-threonine + 2-Oxoglutarate <=> 2-Oxo-3-hydroxy-4-phosphobutanoate + L-Glutamate (R05085, EC 2.6.1.52). Catalysed by phosphoserine aminotransferase: serC (Avin_15820).
4) O-Phospho-4-hydroxy-L-threonine => 2-Amino-3-oxo-4-phosphonooxybutyrate. O-Phospho-4-hydroxy-L-threonine + NAD+ <=> 2-Amino-3-oxo-4-phosphonooxybutyrate + NADH + H+ (R05681, EC 1.1.1.262). Catalysed by 4-hydroxythreonine-4-phosphate dehydrogenase: pdxA (Avin_46820).
5) 2-Amino-3-oxo-4-phosphonooxybutyrate => 3-Amino-2-oxopropyl phosphate. 2-Amino-3-oxo-4-phosphonooxybutyrate <=> 3-Amino-2-oxopropyl phosphate + CO2 (R07406, EC 1.1.1.262). Catalysed by 4-hydroxythreonine-4-phosphate dehydrogenase: pdxA.
6) 3-Amino-2-oxopropyl phosphate => Pyridoxine phosphate. 3-Amino-2-oxopropyl phosphate + 1-Deoxy-D-xylulose 5-phosphate <=> Pyridoxine phosphate + Orthophosphate + 2 H2O (R05838, EC 2.6.99.2). Catalysed by pyridoxine 5-phosphate synthase: pdxJ (Avin_13830).
7) Pyridoxine phosphate => Pyridoxal phosphate. Pyridoxine phosphate + Oxygen <=> Hydrogen peroxide + Pyridoxal phosphate (R00278, EC 1.4.3.5). Catalysed by pyridoxamine 5'-phosphate oxidase: pdxH (Avin_19500).

[Further reactions]
* O-Phospho-4-hydroxy-L-threonine => 4-Hydroxy-L-threonine. O-Phospho-4-hydroxy-L-threonine + H2O <=> 4-Hydroxy-L-threonine + Orthophosphate (R05086, EC 4.2.3.1). Catalysed by threonine synthase: thrC (Avin_39480).
* Pyridoxine <=> Pyridoxal. Pyridoxine + Oxygen <=> Pyridoxal + Hydrogen peroxide (R01711, EC 1.4.3.5). Catalysed by pyridoxamine 5'-phosphate oxidase: pdxH.
* Pyridoxamine phosphate => Pyridoxal phosphate. Pyridoxamine phosphate + H2O + Oxygen <=> Pyridoxal phosphate + Ammonia + Hydrogen peroxide (R00277, EC 1.4.3.5). Catalysed by pyridoxamine 5'-phosphate oxidase: pdxH.
* Pyridoxamine <=> Pyridoxal. Pyridoxamine + H2O + Oxygen <=> Pyridoxal + Ammonia + Hydrogen peroxide (R01710, EC 1.4.3.5). Catalysed by pyridoxamine 5'-phosphate oxidase: pdxH.

[Modules complete in this genome]
* Pyridoxal phosphate biosynthesis, erythrose-4P => pyridoxal-P (M00124)
